One subsystem of EMBL GEMs Nocardia acidivorans NBRC 108247, a genome-scale metabolic model of Nocardia acidivorans NBRC 108247: 10 reactions and 14 genes.
The model file names no subsystems; reactions are grouped by the subsystem or pathway that their identifiers have in BiGG, VMH, KEGG or MetaCyc, so a group may be only a fragment of its pathway.

1. Agmatine deaminase, EC 3.5.3.12
   Agmatine + H2O => H+ + Ammonium + N-Carbamoylputrescine  (cytosol)
   Genes: WP_067573079.1

2. N-carbamoylputrescine amidohydrolase
   2 H+ + 2 H2O + N-Carbamoylputrescine => Bicarbonate + Ammonium + Putrescine  (cytosol)
   Genes: WP_067562804.1

3. Allantoinase, EC 3.5.2.5
   Allantoin + H2O => Allantoate + H+  (cytosol)
   Genes: WP_067568534.1 or WP_067572522.1 or WP_067574657.1

4. Carboxylic acid dissociation
   CO2 + H2O <=> Carbonic acid  (cytosol)
   Genes: WP_067564461.1 or WP_067569057.1

5. Nitric oxide dioxygenase, EC 1.14.12.17
   NADH + 2 Nitric oxide + 2 O2 => H+ + NAD+ + 2 Nitrate  (cytosol)
   Genes: WP_067571598.1 or WP_067571602.1 or WP_067574215.1

6. Ferredoxin-nitrate reductase, EC 1.7.7.2
   2 H+ + Nitrate + 2 Reduced ferredoxin => H2O + Nitrite + 2 Oxidized ferredoxin  (cytosol)
   Genes: WP_067567110.1

7. Nitrite reductase (NADH)
   4 H+ + 3 NADH + Nitrite => H2O + 3 NAD+ + Ammonium hydroxide  (cytosol)
   Genes: WP_067574812.1 and WP_067574813.1 and WP_084515540.1

8. Nitrite reductase (NADPH), EC 1.7.1.4
   4 H+ + 3 NADPH + Nitrite => H2O + 3 NADP+ + Ammonium hydroxide  (cytosol)
   Genes: WP_067574812.1 and WP_067574813.1 and WP_084515540.1

9. Nitric oxide dioxygenase, EC 1.14.12.17
   NADPH + 2 Nitric oxide + 2 O2 => H+ + NADP+ + 2 Nitrate  (cytosol)
   Genes: WP_067571598.1 or WP_067571602.1 or WP_067574215.1

10. Ureidoglycolate hydrolase, EC 3.5.3.19
   2 H+ + H2O + (-)-Ureidoglycolate => CO2 + Glyoxylate + 2 Ammonium  (cytosol)

Subsystem: Nitrogen metabolism